Sphingolipid metabolism - Echinicola vietnamensis
KEGG pathway evi00600
Organism: Echinicola vietnamensis (Prokaryotes > Bacteria > Bacteroidota > Echinicola)
Projected from a reference pathway through KEGG orthologs, so not all of it need apply to this organism.
Class: Metabolism > Lipid metabolism

## Reactions
Sulfatide => Galactosylceramide. Sulfatide + H2O <=> Galactosylceramide + Sulfate (R04856, EC 3.1.6.1, 3.1.6.8). Catalysed by arylsulfatase: Echvi_4590, Echvi_4591; arylsulfatase A: Echvi_2173, Echvi_4016.
Lactosylceramide => Glucosylceramide. Lactosylceramide + H2O <=> Glucosylceramide + D-Galactose (R03355, EC 3.2.1.23). Catalysed by beta-galactosidase: Echvi_0485, Echvi_1668, Echvi_1669, Echvi_1698, Echvi_2143, Echvi_2181, Echvi_2695, Echvi_3321.
Lactosylceramide sulfate => Lactosylceramide. Lactosylceramide sulfate + H2O <=> Lactosylceramide + Sulfate (R12961, EC 3.1.6.8). Catalysed by arylsulfatase A: Echvi_2173, Echvi_4016.
Gangliotriaosylceramide-II3 sulfate => Lactosylceramide sulfate. Gangliotriaosylceramide-II3 sulfate + H2O <=> Lactosylceramide sulfate + N-Acetyl-D-galactosamine (R12963, EC 3.2.1.52). Catalysed by hexosaminidase: Echvi_0204, Echvi_2159, Echvi_2282, Echvi_2413, Echvi_4310.
GM4 => Galactosylceramide. Galactosylceramide + N-Acetylneuraminate <=> GM4 + H2O (R04018, EC 3.2.1.18). Catalysed by sialidase-1: Echvi_4341.
Globoside => alpha-D-Galactosyl-(1->4)-beta-D-galactosyl-(1->4)-beta-D-glucosyl-(1<->1)-ceramide. alpha-D-Galactosyl-(1->4)-beta-D-galactosyl-(1->4)-beta-D-glucosyl-(1<->1)-ceramide + N-Acetyl-D-galactosamine <=> Globoside + H2O (R04184, EC 3.2.1.52). Catalysed by hexosaminidase: Echvi_0204, Echvi_2159, Echvi_2282, Echvi_2413, Echvi_4310.
N-Acetyl-D-galactosaminyl-(N-acetylneuraminyl)-D-galactosyl-D-glucosylceramide => GM3. N-Acetyl-D-galactosaminyl-(N-acetylneuraminyl)-D-galactosyl-D-glucosylceramide + H2O <=> GM3 + N-Acetyl-D-galactosamine (R04586, EC 3.2.1.52). Catalysed by hexosaminidase: Echvi_0204, Echvi_2159, Echvi_2282, Echvi_2413, Echvi_4310.
GM3 => Lactosylceramide. Lactosylceramide + N-Acetylneuraminate <=> GM3 + H2O (R03491, EC 3.2.1.18). Catalysed by sialidase-1: Echvi_4341.
GA2 => Lactosylceramide. GA2 + H2O <=> Lactosylceramide + N-Acetyl-D-galactosamine (R03492, EC 3.2.1.52). Catalysed by hexosaminidase: Echvi_0204, Echvi_2159, Echvi_2282, Echvi_2413, Echvi_4310.
